Lipoprotein biosynthesis (diacylglyceryl transfer) in Thioalbus denitrificans

Class: Protein modification. Proteins placed by automatic annotation (unreviewed entries).

Member: phosphatidylglycerol--prolipoprotein diacylglyceryl transferase (EC 2.5.1.145). Genes: lgt (DFQ59_10950, A0A369BYW7), lgt (DFQ59_101313, A0A369CMC3)
  L-cysteinyl-[prolipoprotein] + a 1,2-diacyl-sn-glycero-3-phospho-(1'-sn-glycerol) = an S-1,2-diacyl-sn-glyceryl-L-cysteinyl-[prolipoprotein] + sn-glycerol 1-phosphate + H(+) [RHEA:56712]
